# FoxO signaling pathway - Amyelois transitella (navel orangeworm)
KEGG pathway atra04068
Organism: Amyelois transitella (navel orangeworm) (Eukaryotes > Animals > Insects > Lepidoptera)
Genes are placed on KEGG's reference pathway by orthology. The organism may not use every step.
Only part of this genome's gene assignments is listed here.
Class: Environmental Information Processing > Signal transduction

Interactions and regulation (reference wiring, genes placed by orthology)
- Key: -> activation, -| inhibition, => induced expression, =| repressed expression, --- binding, -+- dissociation, ..> indirect effect, -/- lost interaction, ... state change.
- babo -> Smox
- ADP -> Lkb1
- Lkb1 -> AMPKalpha/alc/106133645 [PRKAG]; foxo (phosphorylation)
- AMPKalpha/alc/106133645 [PRKAG] -> foxo (phosphorylation)
- AMP -> Lkb1
- Med -> Smox
- bsk -> foxo (phosphorylation)
- nmo -| foxo (phosphorylation)
- InR -> chico
- chico -> Pi3K92E/Pi3K21B
- Pi3K92E/Pi3K21B -> Phosphatidylinositol-3,4,5-trisphosphate
- Phosphatidylinositol-3,4,5-trisphosphate -> Pdk1
- Pdk1 -> IKKbeta; Akt (phosphorylation)
- Akt -> IKKbeta (phosphorylation)
- Akt -| foxo (phosphorylation)
- IKKbeta -| foxo (phosphorylation)
- IKKbeta -| Pten
- Pten -| Phosphatidylinositol-3,4,5-trisphosphate (dephosphorylation)
- homer -> Pi3K92E/Pi3K21B (indirect effect)
- foxo => CycB/CycB3; cycD; CycG; polo/SAK; Gadd45; BNIP3; Atg12; Atg8; Sod2; tefu; 106135907 [pckA]; G6P; 106136698 [FBXO25_32]
- dco -> foxo (phosphorylation)
- P38mapk -> foxo (phosphorylation)
- Cdk2 -| foxo (phosphorylation)
- Art1 -> foxo (methylation)
- Egfr -> drk
- drk -> Sos
- Sos -> Ras85D
- Ras85D -> raf
- raf -> Dsor1 (phosphorylation)
- Dsor1 -> rl (phosphorylation)
- rl -| foxo (phosphorylation)

Genes
- Pi3K92E (106134518): phosphatidylinositol-4,5-bisphosphate 3-kinase catalytic subunit alpha/beta/delta [K00922; EC 2.7.1.153]
- G6P (106135623): glucose-6-phosphatase [K01084; EC 3.1.3.9]
- Pten (106138829): phosphatidylinositol-3,4,5-trisphosphate 3-phosphatase and dual-specificity protein phosphatase PTEN [K01110; EC 3.1.3.16, 3.1.3.48, 3.1.3.67]
- 106135907: phosphoenolpyruvate carboxykinase (GTP) [K01596; EC 4.1.1.32]
- Cdk2 (106134794): cyclin-dependent kinase 2 [K02206; EC 2.7.11.22]
- Pi3K21B (106129178): phosphoinositide-3-kinase regulatory subunit alpha/beta/delta [K02649]
- Sos (106143123): son of sevenless [K03099]
- 106137539: F-box and leucine-rich repeat protein 1 (S-phase kinase-associated protein 2) [K03875]
- Egfr (106133961): epidermal growth factor receptor [K04361; EC 2.7.10.1]
- drk (106142619): growth factor receptor-bound protein 2 [K04364]
- raf (106132949): B-Raf proto-oncogene serine/threonine-protein kinase [K04365; EC 2.7.11.1]
- Dsor1 (106129720): mitogen-activated protein kinase kinase 1 [K04368; EC 2.7.12.2]
- rl (106138519): mitogen-activated protein kinase 1/3 [K04371; EC 2.7.11.24]
- Gadd45 (106138480): growth arrest and DNA-damage-inducible protein [K04402]
- bsk (106134651): mitogen-activated protein kinase 8/9/10 (c-Jun N-terminal kinase) [K04440; EC 2.7.11.24]
- P38mapk (106140152): p38 MAP kinase [K04441; EC 2.7.11.24]
- Akt (106137954): RAC serine/threonine-protein kinase [K04456; EC 2.7.11.1]
- nmo (106138878): nemo like kinase [K04468; EC 2.7.11.24]
- nej (106134547): E1A/CREB-binding protein [K04498; EC 2.3.1.48]
- Med (106131601): mothers against decapentaplegic homolog 4 [K04501]
- InR (106140127): insulin receptor [K04527; EC 2.7.10.1]
- Sod2 (106143409): superoxide dismutase, Fe-Mn family [K04564; EC 1.15.1.1]
- babo (106133858): TGF-beta receptor type-1 [K04674; EC 2.7.11.30]
- tefu (106133607): serine-protein kinase ATM [K04728; EC 2.7.11.1]
- Pdk1 (106135085): 3-phosphoinositide dependent protein kinase-1 [K06276; EC 2.7.11.1]
- polo (106139301): polo-like kinase 1 [K06631; EC 2.7.11.21]
- 106134100: E3 ubiquitin-protein ligase Mdm2 [K06643; EC 2.3.2.27]
- AMPKalpha (106133338): 5'-AMP-activated protein kinase, catalytic alpha subunit [K07198; EC 2.7.11.31]
- alc (106132416): 5'-AMP-activated protein kinase, regulatory beta subunit [K07199]
- 106133645: 5'-AMP-activated protein kinase, regulatory gamma subunit [K07200]
- IKKbeta (106135757): inhibitor of nuclear factor kappa-B kinase subunit beta [K07209; EC 2.7.11.10]
- Lkb1 (106133724): serine/threonine-protein kinase 11 [K07298; EC 2.7.11.1]
- Ras85D (106129666): GTPase KRas [K07827]
- Atg12 (106142348): ubiquitin-like protein ATG12 [K08336]
- Atg8 (106134975): GABA(A) receptor-associated protein [K08341]
- SAK (106139123): polo-like kinase 4 [K08863; EC 2.7.11.21]
- dco (106142539): casein kinase 1, epsilon [K08960; EC 2.7.11.1]
- foxo (106143249): forkhead box protein O3 [K09408]
- CycG (106134390): cyclin G2 [K10146]
- cycD (106131152): G1/S-specific cyclin-D2 [K10151]
- 106136698: F-box protein 25/32 [K10305]
- Art1 (106137439): type I protein arginine methyltransferase [K11434; EC 2.1.1.319]
- homer (106131741): homer [K15010]
- BNIP3 (106137552): BCL2/adenovirus E1B 19 kDa protein-interacting protein 3 [K15464]
- chico (106137782): insulin receptor substrate 1 [K16172]
- CycB (106135438): G2/mitotic-specific cyclin-B2 [K21770]
- CycB3 (106132189): G2/mitotic-specific cyclin-B3 [K21771]
- Smox (106140686): mothers against decapentaplegic homolog 3 [K23605]
